A KEGG organism pathway
Organism: Chlorella variabilis (Eukaryotes > Plants > Green algae > Trebouxiophyceae)
Derived from the reference map by orthology, which does not show that the pathway is active here.

[Reactions]
  L-Glutamate => 4-Aminobutanoate. L-Glutamate <=> 4-Aminobutanoate + CO2 (R00261, EC 4.1.1.15). Catalysed by glutamate decarboxylase: CHLNCDRAFT_133312, CHLNCDRAFT_35292.
  L-Glutamate <=> Ammonia + 2-Oxoglutarate. L-Glutamate + NAD+ + H2O <=> 2-Oxoglutarate + Ammonia + NADH + H+ (R00243, EC 1.4.1.3). Catalysed by glutamate dehydrogenase (NAD(P)+): CHLNCDRAFT_31314, CHLNCDRAFT_34336.
  L-Glutamate <=> Ammonia + 2-Oxoglutarate. L-Glutamate + NADP+ + H2O <=> 2-Oxoglutarate + Ammonia + NADPH + H+ (R00248, EC 1.4.1.3, 1.4.1.4). Catalysed by glutamate dehydrogenase (NAD(P)+): CHLNCDRAFT_31314, CHLNCDRAFT_34336; glutamate dehydrogenase (NADP+): CHLNCDRAFT_25065.
  L-Glutamate => L-Glutamine. ATP + L-Glutamate + Ammonia <=> ADP + Orthophosphate + L-Glutamine (R00253, EC 6.3.1.2). Catalysed by glutamine synthetase: CHLNCDRAFT_143431, CHLNCDRAFT_56005.
  L-Glutamine => Ammonia + L-Glutamate. L-Glutamine + H2O <=> L-Glutamate + Ammonia (R00256, EC 6.3.5.5). Catalysed by carbamoyl-phosphate synthase large subunit: CHLNCDRAFT_49120; carbamoyl-phosphate synthase small subunit: CHLNCDRAFT_18988.
  L-Glutamine => Carbamoyl phosphate. 2 ATP + L-Glutamine + HCO3- + H2O <=> 2 ADP + Orthophosphate + L-Glutamate + Carbamoyl phosphate (R00575, EC 6.3.5.5). Catalysed by carbamoyl-phosphate synthase large subunit: CHLNCDRAFT_49120; carbamoyl-phosphate synthase small subunit: CHLNCDRAFT_18988.
  2-Oxoglutaramate => 2-Oxoglutarate. 2-Oxoglutaramate + H2O <=> 2-Oxoglutarate + Ammonia (R00269, EC 3.5.1.3). Catalysed by omega-amidase: CHLNCDRAFT_58195.
  L-Glutamine => D-Glucosamine 6-phosphate. L-Glutamine + D-Fructose 6-phosphate <=> L-Glutamate + D-Glucosamine 6-phosphate (R00768, EC 2.6.1.16). Catalysed by glutamine---fructose-6-phosphate transaminase (isomerizing): CHLNCDRAFT_136690.
  (S)-1-Pyrroline-5-carboxylate <=> L-Glutamate. (S)-1-Pyrroline-5-carboxylate + NAD+ + 2 H2O <=> L-Glutamate + NADH + H+ (R00707, EC 1.2.1.88). Catalysed by 1-pyrroline-5-carboxylate dehydrogenase: CHLNCDRAFT_32475.
  (S)-1-Pyrroline-5-carboxylate <=> L-Glutamate. (S)-1-Pyrroline-5-carboxylate + NADP+ + 2 H2O <=> L-Glutamate + NADPH + H+ (R00708, EC 1.2.1.88). Catalysed by 1-pyrroline-5-carboxylate dehydrogenase: CHLNCDRAFT_32475.
  L-Alanine <=> Pyruvate. L-Alanine + 2-Oxoglutarate <=> Pyruvate + L-Glutamate (R00258, EC 2.6.1.2). Catalysed by alanine transaminase: CHLNCDRAFT_29318; glutamate--glyoxylate aminotransferase: CHLNCDRAFT_57929.
  L-Alanine => Pyruvate. L-Alanine + Glyoxylate <=> Pyruvate + Glycine (R00369, EC 2.6.1.44). Catalysed by alanine-glyoxylate transaminase / (R)-3-amino-2-methylpropionate-pyruvate transaminase: CHLNCDRAFT_143782; alanine-glyoxylate transaminase / serine-glyoxylate transaminase / serine-pyruvate transaminase: CHLNCDRAFT_29321, CHLNCDRAFT_33614, CHLNCDRAFT_48400; glutamate--glyoxylate aminotransferase: CHLNCDRAFT_57929.
  2-Oxosuccinamate => Oxaloacetate. 2-Oxosuccinamate + H2O <=> Oxaloacetate + Ammonia (R00348, EC 3.5.1.3). Catalysed by omega-amidase: CHLNCDRAFT_58195.
  L-Aspartate <=> Oxaloacetate. L-Aspartate + 2-Oxoglutarate <=> Oxaloacetate + L-Glutamate (R00355, EC 2.6.1.1). Catalysed by aspartate aminotransferase, chloroplastic: CHLNCDRAFT_137913; aspartate aminotransferase, cytoplasmic: CHLNCDRAFT_59799.
  L-Aspartate => Oxaloacetate. L-Aspartate + H2O + Oxygen <=> Oxaloacetate + Ammonia + Hydrogen peroxide (R00357, EC 1.4.3.16). Catalysed by L-aspartate oxidase: CHLNCDRAFT_19536.
  L-Aspartate <=> L-Asparagine. ATP + L-Aspartate + L-Glutamine + H2O <=> AMP + Diphosphate + L-Asparagine + L-Glutamate (R00578, EC 6.3.5.4). Catalysed by asparagine synthase (glutamine-hydrolysing): CHLNCDRAFT_56182.
  L-Aspartate => N6-(1,2-Dicarboxyethyl)-AMP. GTP + IMP + L-Aspartate <=> GDP + Orthophosphate + N6-(1,2-Dicarboxyethyl)-AMP (R01135, EC 6.3.4.4). Catalysed by adenylosuccinate synthase: CHLNCDRAFT_35084.
  L-Aspartate => N-Carbamoyl-L-aspartate. Carbamoyl phosphate + L-Aspartate <=> Orthophosphate + N-Carbamoyl-L-aspartate (R01397, EC 2.1.3.2). Catalysed by aspartate carbamoyltransferase catalytic subunit: CHLNCDRAFT_48757.
  L-Aspartate => N-(L-Arginino)succinate. ATP + L-Citrulline + L-Aspartate <=> AMP + Diphosphate + N-(L-Arginino)succinate (R01954, EC 6.3.4.5). Catalysed by argininosuccinate synthase: CHLNCDRAFT_52216.
  N-(L-Arginino)succinate => Fumarate. N-(L-Arginino)succinate <=> Fumarate + L-Arginine (R01086, EC 4.3.2.1). Catalysed by argininosuccinate lyase: CHLNCDRAFT_26929.

[Compounds on the reference map, across all species]
Ammonia; Pyruvate; L-Glutamate; 2-Oxoglutarate; Oxaloacetate; L-Alanine; Succinate; L-Aspartate; L-Glutamine; Fumarate; L-Asparagine; Citrate; Carbamoyl phosphate; Succinate semialdehyde; 4-Aminobutanoate; D-Glucosamine 6-phosphate; D-Aspartate; N-Carbamoyl-L-aspartate; 2-Oxoglutaramate; N-Acetyl-L-aspartate; 2-Oxosuccinamate; 5-Phosphoribosylamine; N-(L-Arginino)succinate; N6-(1,2-Dicarboxyethyl)-AMP; (S)-1-Pyrroline-5-carboxylate; N-Acetylaspartylglutamate; beta-Citryl-L-glutamate; N-Acetylaspartylglutamylglutamate

This pathway is Alanine, aspartate and glutamate metabolism - Chlorella variabilis.
KEGG pathway cvr00250
Class: Metabolism > Amino acid metabolism

[Related pathways]
  Glycolysis / Gluconeogenesis; Citrate cycle (TCA cycle); Arginine biosynthesis; Purine metabolism; Pyrimidine metabolism; Glycine, serine and threonine metabolism; Monobactam biosynthesis; Lysine biosynthesis; Arginine and proline metabolism; Histidine metabolism; beta-Alanine metabolism; Cyanoamino acid metabolism; D-Amino acid metabolism; Glutathione metabolism; Amino sugar and nucleotide sugar metabolism; Pyruvate metabolism; Glyoxylate and dicarboxylate metabolism; Butanoate metabolism; C5-Branched dibasic acid metabolism; Nicotinate and nicotinamide metabolism; Pantothenate and CoA biosynthesis; Porphyrin metabolism; Nitrogen metabolism
